L-proline degradation into L-glutamate in Tangfeifania diversioriginum

Class: Amino-acid degradation. Proteins placed by automatic annotation (unreviewed entries).

Sub-pathway: L-glutamate from L-proline
Step 1 of 2: proline dehydrogenase (EC 1.5.5.2). Genes: SAMN05444280_10359 (A0A1M6BXG4)
  L-proline + a quinone = (S)-1-pyrroline-5-carboxylate + a quinol + H(+) [RHEA:23784]
Step 2 of 2: L-glutamate gamma-semialdehyde dehydrogenase (EC 1.2.1.88). Genes: SAMN05444280_11574 (A0A1M6I3G4)
  L-glutamate 5-semialdehyde + NAD(+) + H2O = L-glutamate + NADH + 2 H(+) [RHEA:30235]
